Transcriptional regulation by RUNX1

Organism: Xenopus tropicalis
Source: Reactome R-XTR-8878171

Inferred computationally, by protein orthology, from the curated human pathway; names of forms and residue numbers follow that pathway's proteins.

PMID: 15213471, 22201794, 16446142, 23613270, 16446143, 24449215, 12732176, 26165925, 19235904, 9566865, 12217689, 23148227, 23045283, 21906677, 25123279, 23442798, 21091910, 15156186, 16024660, 22150309, 19350569, 11257229, 16446141

Part of: Generic Transcription Pathway
Child pathways:
- RUNX1 regulates transcription of genes involved in interleukin signaling
- RUNX1 regulates genes involved in megakaryocyte differentiation and platelet function
- Regulation of RUNX1 Expression and Activity
- RUNX1 regulates transcription of genes involved in differentiation of HSCs
- RUNX1 regulates estrogen receptor mediated transcription
- RUNX1 regulates transcription of genes involved in differentiation of keratinocytes
- RUNX1 interacts with co-factors whose precise effect on RUNX1 targets is not known
- RUNX1 regulates transcription of genes involved in BCR signaling
- RUNX1 and FOXP3 control the development of regulatory T lymphocytes (Tregs)

Genes (sub-pathways included) (104): LOC100485548, LOC100486672, LOC100486870, LOC100487067, LOC100487632, LOC100498553, LOC116407737, LOC116411633, LOC116411635, XB986811, abl1, actl6a, actl6b, arid1b, ash2l, bmi1, cbfb, cbx2, cbx4, cbx6, cbx8, ccnh, cdk6, cdk7, ctsk, ctsl, elf1, ep300, esr1, foxp3, foxp4, gata1, gata2, gata3, h2ac13, h2ac17, h2ax.2, h2bc11, h2bc21, h4c3, hdac1, itch, kat2b, kmt2a, kmt2b, ldb1, lmo1, lmo2, mnat1, pax5, phc1, phc2, phc3, prmt1, psma1, psma2, psma3, psma4, psma5, psma6, psma7, psmb1, psmb2, psmc1, psmc2, psmc3, psmc4, psmc5, psmc6, psmd1, psmd11, psmd12, psmd13, psmd14, psmd2, psmd3, psmd6, psmd7, psmd8, ptpn11, rbbp5, ring1, rnf2, rps27a, runx1, scmh1, serpinb11, sin3a, sin3b, smarca2, smarca4, smarcb1, smarcc2, smarcd1, smarcd2, smarce1, tal1, tcf12, tp73, uba52, ubc, wdr5, yap1, zfpm1